DTTP biosynthesis in Pseudoselenomonas ruminantium

Class: Pyrimidine metabolism. Proteins placed by automatic annotation (unreviewed entries).

Member: thymidylate synthase (FAD) (EC 2.1.1.148). Genes: thyX (SAMN02910323_1929, A0A1K1PE43)
  dUMP + (6R)-5,10-methylene-5,6,7,8-tetrahydrofolate + NADPH + H(+) = dTMP + (6S)-5,6,7,8-tetrahydrofolate + NADP(+) [RHEA:29043]
